Phosphatidylglycerol biosynthesis in Pseudomonas saponiphila

Class: Phospholipid metabolism. Proteins placed by automatic annotation (unreviewed entries).

Sub-pathway: phosphatidylglycerol from CDP-diacylglycerol
Step 2 of 2: phosphatidylglycerophosphatase (EC 3.1.3.27). Genes: SAMN05216178_0514 (A0A1H4JJD5)
  a 1,2-diacyl-sn-glycero-3-phospho-(1'-sn-glycero-3'-phosphate) + H2O = a 1,2-diacyl-sn-glycero-3-phospho-(1'-sn-glycerol) + phosphate [RHEA:33751]
